Molybdopterin biosynthesis in Microbulbifer donghaiensis

Class: Cofactor biosynthesis. Proteins placed by automatic annotation (unreviewed entries).

Member: molybdopterin synthase (EC 2.8.1.12). Genes: SAMN04487965_1311 (A0A1M4YQN2)
  2 [molybdopterin-synthase sulfur-carrier protein]-C-terminal-Gly-aminoethanethioate + cyclic pyranopterin phosphate + H2O = molybdopterin + 2 [molybdopterin-synthase sulfur-carrier protein]-C-terminal Gly-Gly + 2 H(+) [RHEA:26333]
Member: molybdopterin molybdotransferase (EC 2.10.1.1). Genes: SAMN04487965_1355 (A0A1M4YUW5), SAMN04487965_1395 (A0A1M4Z0S1)
  adenylyl-molybdopterin + molybdate = Mo-molybdopterin + AMP + H(+) [RHEA:35047]
Member: GTP 3',8-cyclase (EC 4.1.99.22). Genes: moaA (SAMN04487965_1316, A0A1M4YPZ9)
  GTP + AH2 + S-adenosyl-L-methionine = (8S)-3',8-cyclo-7,8-dihydroguanosine 5'-triphosphate + 5'-deoxyadenosine + L-methionine + A + H(+) [RHEA:49576]
Member: cyclic pyranopterin monophosphate synthase (EC 4.6.1.17). Genes: moaC (SAMN04487965_1313, A0A1M4YPN5)
  (8S)-3',8-cyclo-7,8-dihydroguanosine 5'-triphosphate = cyclic pyranopterin phosphate + diphosphate [RHEA:49580]
Other members. Genes: SAMN04487965_1314 (A0A1M4YR11)
